Myo-inositol biosynthesis in Chionis minor

Class: Polyol metabolism. Proteins placed by automatic annotation (unreviewed entries).

Sub-pathway: myo-inositol from D-glucose 6-phosphate
Step 1 of 2: inositol-3-phosphate synthase (EC 5.5.1.4). Genes: Isyna1a (CHIMIN_R14849, A0A7K7FDM7)
  D-glucose 6-phosphate = 1D-myo-inositol 3-phosphate [RHEA:10716]
Step 2 of 2: inositol-phosphate phosphatase (EC 3.1.3.25). Genes: Impa2 (CHIMIN_R00229, A0A7K7F0A6)
  a myo-inositol phosphate + H2O = myo-inositol + phosphate [RHEA:24056]

Not placed at a step:
Other members. Genes: Impa1 (CHIMIN_R01720, A0A7K7FM07)
